UDP-alpha-D-glucuronate biosynthesis in Saccharicrinis carchari

Class: Nucleotide-sugar biosynthesis. Proteins placed by automatic annotation (unreviewed entries).

Sub-pathway: UDP-alpha-D-glucuronate from UDP-alpha-D-glucose
Step 1 of 1: UDP-glucose 6-dehydrogenase (EC 1.1.1.22). Genes: SAMN06265379_101335 (A0A521ARH5)
  UDP-alpha-D-glucose + 2 NAD(+) + H2O = UDP-alpha-D-glucuronate + 2 NADH + 3 H(+) [RHEA:23596]
